Oxidative phosphorylation - Bradyrhizobium sediminis
KEGG pathway bsei00190
Organism: Bradyrhizobium sediminis (Prokaryotes > Bacteria > Alphaproteobacteria > Bradyrhizobium)
Genes are placed on KEGG's reference pathway by orthology. The organism may not use every step.
Only part of this genome's gene assignments is listed here.
Class: Metabolism > Energy metabolism

[Reactions]
* Succinate + Quinone => Fumarate + Hydroquinone. Quinone + Succinate <=> Hydroquinone + Fumarate (R02164, EC 1.3.5.1). Catalysed by succinate dehydrogenase flavoprotein subunit: KMZ68_01555; succinate dehydrogenase iron-sulfur subunit: KMZ68_01550; succinate dehydrogenase cytochrome b subunit: sdhC (KMZ68_01565); succinate dehydrogenase membrane anchor subunit: sdhD (KMZ68_01560).
* Ubiquinone + NADH + H+ => Ubiquinol + NAD+. Ubiquinone + NADH + H+ + 4 H+ <=> Ubiquinol + NAD+ + 4 H+ (R11945, EC 7.1.1.2). Catalysed by NADH-quinone oxidoreductase subunit E: nuoE (KMZ68_15040); NADH-quinone oxidoreductase subunit F: nuoF (KMZ68_15030); NADH-quinone oxidoreductase subunit G: nuoG (KMZ68_15025); NADH-quinone oxidoreductase subunit H: nuoH (KMZ68_15020); NADH-quinone oxidoreductase subunit I: nuoI (KMZ68_15015); NADH-quinone oxidoreductase subunit J: KMZ68_15010; NADH-quinone oxidoreductase subunit K: nuoK (KMZ68_15005); NADH-quinone oxidoreductase subunit L: nuoL (KMZ68_15000); NADH-quinone oxidoreductase subunit N: nuoN (KMZ68_14990).

[Other genes on the map]
* ccoN (KMZ68_08765): cytochrome c oxidase cbb3-type subunit I [K00404; EC 7.1.1.9]
* ccoO (KMZ68_08770): cytochrome c oxidase cbb3-type subunit II [K00405]
* ccoP (KMZ68_08780): cytochrome c oxidase cbb3-type subunit III [K00406]
* KMZ68_07610: cytochrome b N-terminal domain-containing protein [K00410]
* petA (KMZ68_07605): ubiquinol-cytochrome c reductase iron-sulfur subunit [K00411; EC 7.1.1.8]
* cydB (KMZ68_03190): cytochrome bd ubiquinol oxidase subunit II [K00426; EC 7.1.1.7]
* ppa (KMZ68_01405): inorganic pyrophosphatase [K01507; EC 3.6.1.1]
* KMZ68_03970: F0F1 ATP synthase subunit A [K02108]
* KMZ68_03965: F0F1 ATP synthase subunit C [K02110]
* atpA (KMZ68_01950): F-type H+/Na+-transporting ATPase subunit alpha [K02111; EC 7.1.2.2, 7.2.2.1]
* atpD (KMZ68_01960): F-type H+/Na+-transporting ATPase subunit beta [K02112; EC 7.1.2.2, 7.2.2.1]
* ctaD (KMZ68_03900): cytochrome c oxidase subunit I [K02274; EC 7.1.1.9]
* KMZ68_03920: cytochrome c oxidase subunit 3 [K02276; EC 7.1.1.9]
* KMZ68_22480: cytochrome c family protein [K08738]
* KMZ68_23590: c-type cytochrome [K08738]

[Modules complete in this genome]
* Cytochrome c oxidase, cbb3-type (M00156)
* NADH:quinone oxidoreductase, prokaryotes (M00144)
* Succinate dehydrogenase, prokaryotes (M00149)
* Cytochrome bc1 complex respiratory unit (M00151)
* Cytochrome c oxidase, prokaryotes (M00155)
* F-type ATPase, prokaryotes and chloroplasts (M00157)
